Organism: Spirodela polyrhiza
Source: MapMan bin assignment (PLAZA 5.0)

Genes assigned to this bin (1):
- Spipo1G0099800

MapMan bin: Protein translocation > mitochondrion > inner mitochondrion membrane presequence-dependent insertion system > membrane insertase (Oxa1)
Identifier: 23.2.5.1
Parent bin: Protein translocation > mitochondrion > inner mitochondrion membrane presequence-dependent insertion system
